Nitrogen metabolism - Pseudoduganella armeniaca
KEGG pathway masz00910
Organism: Pseudoduganella armeniaca (Prokaryotes > Bacteria > Betaproteobacteria > Pseudoduganella)
The steps and any description are KEGG's general ones. This genome's genes are matched to them by orthology.
Class: Metabolism > Energy metabolism

The biological process of the nitrogen cycle is a complex interplay among different microorganisms catalyzing different reactions, where nitrogen is found in various oxidation states ranging from +5 in nitrate to -3 in ammonia. The core nitrogen cycle involves four reduction pathways and two oxidation pathways. Nitrogen fixation is the process of reducing atmospheric molecular nitrogen to ammonia, a biologically useful reduced form incorporated into amino acids and other vital compounds. The ability of fixing atmospheric nitrogen by the nitrogenase enzyme complex is present in restricted prokaryotes (diazotrophs). The other reduction pathways are assimilatory nitrate reduction and dissimilatory nitrate reduction both for conversion to ammonia, and denitrification. Denitrification is a respiration in which nitrate or nitrite is reduced as a terminal electron acceptor under low oxygen or anoxic conditions, producing gaseous nitrogen compounds (N2, NO and N2O) to the atmosphere. The two oxidation pathways are nitrification and anaerobic ammonium oxidation (anammox). Nitrification is the oxidation of ammonia (NH3) with oxygen into nitrite followed by the oxidation of nitrite into nitrate. The first step is performed by ammonia-oxidizing microorganisms (e.g., Nitrosomonas and Nitrosococcus) and the second step by nitrite-oxidizing microorganisms (e.g., Nitrobacter). Anammox is a biochemical process of oxidizing ammonium (NH4+) into dinitrogen gas (N2) using nitrite as an electron acceptor. It occurs in the anammoxosome, a membrane bound compartment inside the cytoplasm, of anammox bacteria (e.g., Planctomycetes).

Dissimilatory nitrate reduction, nitrate => ammonia (module M00530, complete in this genome)
1) Nitrate => Nitrite. Nitrite + Acceptor + H2O <=> Nitrate + Reduced acceptor (R00798, EC 1.7.99.-). Catalysed by nitrate reductase / nitrite oxidoreductase, alpha subunit: C9I28_16285; nitrate reductase / nitrite oxidoreductase, beta subunit: narH (C9I28_16280); assimilatory nitrate reductase catalytic subunit: C9I28_04165; nitrate reductase gamma subunit: narI (C9I28_16270). Alternatively: Nitrate + Hydroquinone <=> Nitrite + Quinone + H2O (R09497, EC 1.7.5.1). Catalysed by nitrate reductase / nitrite oxidoreductase, alpha subunit: C9I28_16285; nitrate reductase / nitrite oxidoreductase, beta subunit: narH; nitrate reductase gamma subunit: narI.
2) Nitrite => Ammonia. Ammonia + 3 NAD+ + 2 H2O <=> Nitrite + 3 NADH + 3 H+ (R00787, EC 1.7.1.15, 1.7.1.4). Catalysed by nitrite reductase (NADH) large subunit: C9I28_04150; nitrite reductase (NADH) small subunit: nirD (C9I28_04155); nitrite reductase [NAD(P)H] large subunit: C9I28_04160.

Denitrification, nitrate => nitrogen (module M00529, partly present)
1) Nitrate <=> Nitrite. Reaction R00798 (C9I28_16285, narH, C9I28_04165, narI), as in step 1 of module M00530.
2) Nitrite => Nitric oxide. Nitric oxide + H2O + Ferricytochrome c <=> Nitrite + Ferrocytochrome c + H+ (R00783, EC 1.7.2.1). Catalysed by nitrite reductase (NO-forming): nirK (C9I28_16400). Alternatively: Nitric oxide + H2O + Oxidized azurin <=> Nitrite + Reduced azurin + H+ (R00785, EC 1.7.2.1). Catalysed by nitrite reductase (NO-forming): nirK.
3) Nitric oxide => Nitrous oxide. Reaction R00294. No gene is listed for this step.
4) Nitrous oxide => Nitrogen. Nitrogen + 2 Ferricytochrome c + H2O <=> Nitrous oxide + 2 Ferrocytochrome c + 2 H+ (R02804, EC 1.7.2.4). Catalysed by nitrous-oxide reductase: C9I28_07835.

Further reactions
  Nitrite => Ammonia. Ammonia + 3 NADP+ + 2 H2O <=> Nitrite + 3 NADPH + 3 H+ (R00789, EC 1.7.1.4). Catalysed by nitrite reductase [NAD(P)H] large subunit: C9I28_04160.
  Ammonia => L-Glutamine. ATP + L-Glutamate + Ammonia <=> ADP + Orthophosphate + L-Glutamine (R00253, EC 6.3.1.2). Catalysed by glutamine synthetase: C9I28_04225.
  L-Glutamate <=> Ammonia. L-Glutamate + NAD+ + H2O <=> 2-Oxoglutarate + Ammonia + NADH + H+ (R00243, EC 1.4.1.2, 1.4.1.3). Catalysed by glutamate dehydrogenase (NAD(P)+): C9I28_11815; glutamate dehydrogenase: C9I28_03360.
  L-Glutamate <=> Ammonia. L-Glutamate + NADP+ + H2O <=> 2-Oxoglutarate + Ammonia + NADPH + H+ (R00248, EC 1.4.1.13, 1.4.1.3). Catalysed by glutamate dehydrogenase (NAD(P)+): C9I28_11815; glutamate synthase (NADPH) large chain: C9I28_00960; glutamate synthase (NADPH) small chain: gltD (C9I28_00955).
  L-Glutamine => L-Glutamate. 2 L-Glutamate + NADP+ <=> L-Glutamine + 2-Oxoglutarate + NADPH + H+ (R00114, EC 1.4.1.13). Catalysed by glutamate synthase (NADPH) large chain: C9I28_00960; glutamate synthase (NADPH) small chain: gltD.
  CO2 => HCO3-. HCO3- + H+ <=> CO2 + H2O (R10092, EC 4.2.1.1). Catalysed by carbonic anhydrase: C9I28_04095, C9I28_12370; carbonic anhydrase: C9I28_24790.
  2-Nitropropane => Nitrite. Ethylnitronate + Oxygen + Reduced FMN <=> Acetaldehyde + Nitrite + FMN + H2O (R00025, EC 1.13.12.16). Catalysed by nitronate monooxygenase: C9I28_01895, C9I28_02250, C9I28_02315, C9I28_10180.

Other genes on the map
  C9I28_16370: nitrate/nitrite transporter [K02575]
  C9I28_16375: MFS transporter [K02575]
  C9I28_04145: MFS transporter [K02575]

Modules complete in this genome
  Dissimilatory nitrate reduction, nitrate => ammonia (M00530)
